Agmatine biosynthesis in Deinococcus maricopensis DSM 21211

Class: Amine and polyamine biosynthesis. Proteins placed by automatic annotation (unreviewed entries).

Sub-pathway: agmatine from L-arginine
Step 1 of 1: arginine decarboxylase (EC 4.1.1.19). Genes: speA (Deima_1234, E8U746)
  L-arginine + H(+) = agmatine + CO2 [RHEA:17641]
